# Cysteine and methionine metabolism - Weissella paramesenteroides
KEGG pathway wpa00270
Organism: Weissella paramesenteroides (Prokaryotes > Bacteria > Bacilli > Weissella)
Derived from the reference map by orthology, which does not show that the pathway is active here.
Class: Metabolism > Amino acid metabolism

Cysteine and methionine are sulfur-containing amino acids. Cysteine is synthesized from serine through different pathways in different organism groups. In bacteria and plants, cysteine is converted from serine (via acetylserine) by transfer of hydrogen sulfide. In animals, methionine-derived homocysteine is used as sulfur source and its condensation product with serine (cystathionine) is converted to cysteine. Cysteine is metabolized to pyruvate in multiple routes. Methionine is an essential amino acid, which animals cannot synthesize. In bacteria and plants, methionine is synthesized from aspartate. S-Adenosylmethionine (SAM), synthesized from methionine and ATP, is a methyl group donor in many important transfer reactions including DNA methylation for regulation of gene expression. SAM may also be used to regenerate methionine in the methionine salvage pathway.

## Methionine biosynthesis, aspartate => homoserine => methionine (module M00017, partly present)
(1) L-Aspartate => 4-Phospho-L-aspartate. ATP + L-Aspartate <=> ADP + 4-Phospho-L-aspartate (R00480, EC 2.7.2.4). Catalysed by aspartate kinase: CO680_05200.
(2) 4-Phospho-L-aspartate => L-Aspartate 4-semialdehyde. L-Aspartate 4-semialdehyde + Orthophosphate + NADP+ <=> 4-Phospho-L-aspartate + NADPH + H+ (R02291, EC 1.2.1.11). Catalysed by aspartate-semialdehyde dehydrogenase: CO680_05160.
(3) L-Aspartate 4-semialdehyde <=> L-Homoserine. L-Homoserine + NAD+ <=> L-Aspartate 4-semialdehyde + NADH + H+ (R01773, EC 1.1.1.3). Catalysed by homoserine dehydrogenase: CO680_08335. Alternatively: L-Homoserine + NADP+ <=> L-Aspartate 4-semialdehyde + NADPH + H+ (R01775, EC 1.1.1.3). Catalysed by homoserine dehydrogenase: CO680_08335.
(4) L-Homoserine <=> O-Succinyl-L-homoserine. Succinyl-CoA + L-Homoserine <=> CoA + O-Succinyl-L-homoserine (R01777, EC 2.3.1.46). Catalysed by homoserine O-succinyltransferase/O-acetyltransferase: CO680_08450.
(5) O-Succinyl-L-homoserine => L-Cystathionine. O-Succinyl-L-homoserine + L-Cysteine <=> L-Cystathionine + Succinate (R03260, EC 2.5.1.48). Catalysed by cystathionine gamma-synthase: CO680_08330.
(6) From the product of step 3: L-Homoserine => O-Phospho-L-homoserine. Reaction R01771. No gene is listed for this step.
(7) O-Phospho-L-homoserine => L-Cystathionine. Reaction R13363. No gene is listed for this step.
(8) L-Cystathionine => L-Homocysteine. L-Cystathionine + H2O <=> L-Homocysteine + Ammonia + Pyruvate (R01286, EC 4.4.1.13). Catalysed by cysteine-S-conjugate beta-lyase: CO680_07360, CO680_08325.
(9) L-Homocysteine => L-Methionine. Reaction R00946 or R04405. No gene is listed for this step.

## Cysteine biosynthesis, methionine => cysteine (module M00609, partly present)
(1) L-Methionine => S-Adenosyl-L-methionine. Orthophosphate + Diphosphate + S-Adenosyl-L-methionine <=> ATP + L-Methionine + H2O (R00177, EC 2.5.1.6). Catalysed by S-adenosylmethionine synthetase: CO680_07160.
(2) S-Adenosyl-L-methionine => S-Adenosyl-L-homocysteine. Reaction R10404. No gene is listed for this step.
(3) S-Adenosyl-L-homocysteine => S-Ribosyl-L-homocysteine. S-Adenosyl-L-homocysteine + H2O <=> S-Ribosyl-L-homocysteine + Adenine (R00194, EC 3.2.2.9). Catalysed by adenosylhomocysteine nucleosidase: CO680_01630.
(4) S-Ribosyl-L-homocysteine => L-Homocysteine. S-Ribosyl-L-homocysteine <=> (S)-4,5-Dihydroxypentane-2,3-dione + L-Homocysteine (R01291, EC 4.4.1.21). Catalysed by S-ribosylhomocysteine lyase: CO680_00365.
(5) L-Homocysteine => L-Cystathionine. Reaction R10305. No gene is listed for this step.
(6) L-Cystathionine <=> L-Cysteine. Reaction R01001. No gene is listed for this step.

## Further reactions
5'-Methylthioadenosine => 5-Methylthio-D-ribose. 5'-Methylthioadenosine + H2O <=> Adenine + 5-Methylthio-D-ribose (R01401, EC 3.2.2.9). Catalysed by adenosylhomocysteine nucleosidase: CO680_01630.
Methanethiol => L-Methionine. O-Acetyl-L-homoserine + Methanethiol <=> L-Methionine + Acetate (R00651, EC 2.5.1.49). Catalysed by O-acetylhomoserine (thiol)-lyase: CO680_08455.
L-Homoserine => O-Acetyl-L-homoserine. Acetyl-CoA + L-Homoserine <=> CoA + O-Acetyl-L-homoserine (R01776, EC 2.3.1.31). Catalysed by homoserine O-succinyltransferase/O-acetyltransferase: CO680_08450.
O-Acetyl-L-homoserine => L-Homocysteine. O-Acetyl-L-homoserine + Hydrogen sulfide <=> L-Homocysteine + Acetate (R01287, EC 2.5.1.49). Catalysed by O-acetylhomoserine (thiol)-lyase: CO680_08455.
O-Acetyl-L-homoserine => L-Homocysteine. O-Acetyl-L-homoserine + Thiosulfate + Thioredoxin + H+ <=> L-Homocysteine + Sulfite + Thioredoxin disulfide + Acetate (R02026). Catalysed by cystathionine gamma-synthase: CO680_08330; O-acetylhomoserine (thiol)-lyase: CO680_08455.
O-Acetyl-L-homoserine => L-Cystathionine. O-Acetyl-L-homoserine + L-Cysteine <=> L-Cystathionine + Acetate (R03217, EC 2.5.1.48). Catalysed by cystathionine gamma-synthase: CO680_08330.
O-Succinyl-L-homoserine => 2-Oxobutanoate. O-Succinyl-L-homoserine + H2O <=> 2-Oxobutanoate + Succinate + Ammonia (R00999, EC 2.5.1.48). Catalysed by cystathionine gamma-synthase: CO680_08330.
2-Oxobutanoate <=> (S)-2-Aminobutanoate. (S)-2-Aminobutanoate + 2-Oxoglutarate <=> 2-Oxobutanoate + L-Glutamate (R10991, EC 2.6.1.42). Catalysed by branched-chain amino acid aminotransferase: CO680_07780.
(S)-2-Aminobutanoate => gamma-L-Glutamyl-L-2-aminobutyrate. ATP + L-Glutamate + (S)-2-Aminobutanoate <=> ADP + Orthophosphate + gamma-L-Glutamyl-L-2-aminobutyrate (R10993, EC 6.3.2.2). Catalysed by glutamate---cysteine ligase: CO680_08905.
O-Succinyl-L-homoserine => L-Homocysteine. O-Succinyl-L-homoserine + Hydrogen sulfide <=> L-Homocysteine + Succinate (R01288, EC 2.5.1.48). Catalysed by cystathionine gamma-synthase: CO680_08330.
L-Cysteine <=> Pyruvate. L-Cysteine + H2O <=> Hydrogen sulfide + Pyruvate + Ammonia (R00782, EC 4.4.1.13). Catalysed by cysteine-S-conjugate beta-lyase: CO680_07360, CO680_08325.
Mercaptopyruvate => 3-Mercaptolactate. 3-Mercaptolactate + NAD+ <=> Mercaptopyruvate + NADH + H+ (R03104, EC 1.1.1.27). Catalysed by L-lactate dehydrogenase: CO680_08835.
L-Cystine => Thiocysteine. L-Cystine + H2O <=> Pyruvate + Ammonia + Thiocysteine (R02408, EC 4.4.1.13). Catalysed by cysteine-S-conjugate beta-lyase: CO680_07360, CO680_08325.
3-Phosphonooxypyruvate <=> 3-Phospho-D-glycerate. 3-Phospho-D-glycerate + NAD+ <=> 3-Phosphonooxypyruvate + NADH + H+ (R01513, EC 1.1.1.95). Catalysed by D-3-phosphoglycerate dehydrogenase / 2-oxoglutarate reductase: CO680_06510.
L-Methionine S-oxide => L-Methionine. L-Methionine + Thioredoxin disulfide + H2O <=> L-Methionine S-oxide + Thioredoxin (R02025, EC 1.8.4.14). Catalysed by L-methionine (R)-S-oxide reductase: CO680_02235, CO680_07445.
